One subsystem of AGORA2 Clostridium saudiense JCC, a genome-scale metabolic model of Clostridium saudiense JCC, version 2.01: 21 reactions and 27 genes.

reaction | equation | compartment | EC | gene rule | PMID
aldehyde dehydrogenase (aminoacetaldehyde, nad[c]) | Aminoacetaldehyde + H2O + NAD+ ⇌ Glycine + 2 H+ + NADH | cytosol | 1.2.1.3 | Clostridium_saudiense_JCC.RAST.CDS.2638 | -
acetaldehyde dehydrogenase (acetylating) | Acetaldehyde + CoA + NAD+ ⇌ Acetyl-CoA + H+ + NADH | cytosol | 1.2.1.10 | Clostridium_saudiense_JCC.RAST.CDS.686 | -
Acetyl-CoA:carbon-dioxide ligase (ADP-forming) | Acetyl-CoA + Carboxybiotin-carboxyl-carrier protein → Holocarboxylase (biotin covalent bound to Lys residue of apoC) + Malonyl-CoA | cytosol | 6.4.1.2 | Clostridium_saudiense_JCC.RAST.CDS.2534 and Clostridium_saudiense_JCC.RAST.CDS.2533 | -
Pyruvate-flavodoxin oxidoreductase (EC 1.2.7.-) | Acetyl-CoA + CO2 + Reduced ferredoxin ⇌ CoA + Oxidized ferredoxin + H+ + Pyruvate | cytosol | 1.2.7.1 | Clostridium_saudiense_JCC.RAST.CDS.331 or Clostridium_saudiense_JCC.RAST.CDS.488 or Clostridium_saudiense_JCC.RAST.CDS.2678 | -
D-Lactate Dehydrogenase | D-lactate + NAD+ ⇌ H+ + NADH + Pyruvate | cytosol | 1.1.1.28 | Clostridium_saudiense_JCC.RAST.CDS.2492 | -
pyruvate formate lyase | CoA + Pyruvate → Acetyl-CoA + Formate | cytosol | 2.3.1.54 | (Clostridium_saudiense_JCC.RAST.CDS.903 or Clostridium_saudiense_JCC.RAST.CDS.2672) or (Clostridium_saudiense_JCC.RAST.CDS.904 or Clostridium_saudiense_JCC.RAST.CDS.1080) | -
phosphotransacetylase | Acetyl-CoA + phosphate ⇌ Acetyl phosphate + CoA | cytosol | 2.3.1.8 | Clostridium_saudiense_JCC.RAST.CDS.1322 | -
acetate kinase | Acetate + ATP ⇌ Acetyl phosphate + ADP | cytosol | 2.7.2.1 | Clostridium_saudiense_JCC.RAST.CDS.1686 or Clostridium_saudiense_JCC.RAST.CDS.1321 | -
acylphosphatase (2) | Acetyl phosphate + H2O → Acetate + H+ + phosphate | cytosol | 3.6.1.7 | Clostridium_saudiense_JCC.RAST.CDS.1086 | -
alcohol dehydrogenase (glycerol) | D-Glyceraldehyde + H+ + NADH ⇌ Glycerol + NAD+ | cytosol | 1.1.1.1 | Clostridium_saudiense_JCC.RAST.CDS.2171 or Clostridium_saudiense_JCC.RAST.CDS.2737 or Clostridium_saudiense_JCC.RAST.CDS.686 | -
alcohol dehydrogenase (butanol) | butanol + NAD+ ⇌ Butanal + H+ + NADH | cytosol | 1.1.1.- | unknown gene and Clostridium_saudiense_JCC.RAST.CDS.672 | -
L-Lactate dehydrogenase, irreversible | 2 Ferricytochrome c + L-lactate → 2 Ferrocytochrome C + 2 H+ + Pyruvate | cytosol | - | Clostridium_saudiense_JCC.RAST.CDS.1800 or Clostridium_saudiense_JCC.RAST.CDS.742 or Clostridium_saudiense_JCC.RAST.CDS.2557 | -
L-Lactate dehydrogenase (ubiquinone) | L-lactate + Ubiquinone-8 → Pyruvate + Ubiquinol-8 | cytosol | 1.1.2.3 | Clostridium_saudiense_JCC.RAST.CDS.1800 or Clostridium_saudiense_JCC.RAST.CDS.742 or Clostridium_saudiense_JCC.RAST.CDS.2557 | -
L-Lactate dehydrogenase (menaquinone) | L-lactate + Menaquinone 8 → Menaquinol 8 + Pyruvate | cytosol | 1.1.2.3 | Clostridium_saudiense_JCC.RAST.CDS.742 or Clostridium_saudiense_JCC.RAST.CDS.2557 or Clostridium_saudiense_JCC.RAST.CDS.1800 | -
Malic Enzyme (NADP) | L-malate + NADP+ → CO2 + NADPH + Pyruvate | cytosol | 1.1.1.40 | Clostridium_saudiense_JCC.RAST.CDS.1452 | -
Methylglyoxal Synthase | Dihydroxyacetone phosphate → methylglyoxal + phosphate | cytosol | 4.2.3.3 | Clostridium_saudiense_JCC.RAST.CDS.1301 | -
Lactoylglutathione Lyase | Reduced glutathione + methylglyoxal → (R)-S-lactoylglutathionate(1-) | cytosol | 4.4.1.5 | Clostridium_saudiense_JCC.RAST.CDS.229 | -
Hydroxyacylglutathione Hydrolase | H2O + (R)-S-lactoylglutathionate(1-) → Reduced glutathione + H+ + D-lactate | cytosol | 3.1.2.6 | Clostridium_saudiense_JCC.RAST.CDS.245 | -
D-Lactate dehydrogenase irreversible | 2 Ferricytochrome c + D-lactate → 2 Ferrocytochrome C + 2 H+ + Pyruvate | cytosol | 1.1.2.4, 1.1.2.5 | Clostridium_saudiense_JCC.RAST.CDS.2492 | -
D-lactate dehydrogenase | D-lactate + Ubiquinone-8 → Pyruvate + Ubiquinol-8 | cytosol | 1.1.2.4 | Clostridium_saudiense_JCC.RAST.CDS.2492 | -
phosphoenolpyruvate carboxylase, reversible | H+ + Oxaloacetate + phosphate ⇌ CO2 + H2O + Phosphoenolpyruvate | cytosol | 4.1.1.31 | Clostridium_saudiense_JCC.RAST.CDS.1503 | -

Genes: Clostridium_saudiense_JCC.RAST.CDS.2638, Clostridium_saudiense_JCC.RAST.CDS.686, Clostridium_saudiense_JCC.RAST.CDS.2534, Clostridium_saudiense_JCC.RAST.CDS.2533, Clostridium_saudiense_JCC.RAST.CDS.1686, Clostridium_saudiense_JCC.RAST.CDS.1321, Clostridium_saudiense_JCC.RAST.CDS.1086, Clostridium_saudiense_JCC.RAST.CDS.2171, Clostridium_saudiense_JCC.RAST.CDS.2737, Clostridium_saudiense_JCC.RAST.CDS.672, Clostridium_saudiense_JCC.RAST.CDS.2492, Clostridium_saudiense_JCC.RAST.CDS.245, Clostridium_saudiense_JCC.RAST.CDS.229, Clostridium_saudiense_JCC.RAST.CDS.1800, Clostridium_saudiense_JCC.RAST.CDS.742, Clostridium_saudiense_JCC.RAST.CDS.2557, Clostridium_saudiense_JCC.RAST.CDS.1452, Clostridium_saudiense_JCC.RAST.CDS.1301, Clostridium_saudiense_JCC.RAST.CDS.903, Clostridium_saudiense_JCC.RAST.CDS.2672, Clostridium_saudiense_JCC.RAST.CDS.904, Clostridium_saudiense_JCC.RAST.CDS.1080, Clostridium_saudiense_JCC.RAST.CDS.331, Clostridium_saudiense_JCC.RAST.CDS.488, Clostridium_saudiense_JCC.RAST.CDS.2678, Clostridium_saudiense_JCC.RAST.CDS.1503, Clostridium_saudiense_JCC.RAST.CDS.1322

Subsystem: Pyruvate metabolism